# Cellular respiration > glycolysis > cytosolic glycolysis > glyceraldehyde 3-phosphate dehydrogenase activities > NADP-dependent glyceraldehyde 3-phosphate dehydrogenase

Organism: Medicago truncatula
Source: MapMan bin assignment (PLAZA 5.0)

Genes assigned to this bin (2):
- Medtr1g014320
- Medtr4g131180

Identifier: 2.1.1.4.2
Parent bin: Cellular respiration > glycolysis > cytosolic glycolysis > glyceraldehyde 3-phosphate dehydrogenase activities
